Pyridoxal 5'-phosphate biosynthesis in Halobacillus locisalis

Class: Cofactor biosynthesis. Proteins placed by automatic annotation (unreviewed entries).

Member: pyridoxal 5'-phosphate synthase (glutamine hydrolyzing) (EC 4.3.3.6). Genes: pdxS (H0266_07435, A0A838CRZ6)
  aldehydo-D-ribose 5-phosphate + D-glyceraldehyde 3-phosphate + L-glutamine = pyridoxal 5'-phosphate + L-glutamate + phosphate + 3 H2O + H(+) [RHEA:31507]
Member: pyridoxal 5'-phosphate synthase (glutamine hydrolyzing) (EC 4.3.3.6); glutaminase (EC 3.5.1.2). Genes: pdxT (H0266_07430, A0A838CRR8)
  aldehydo-D-ribose 5-phosphate + D-glyceraldehyde 3-phosphate + L-glutamine = pyridoxal 5'-phosphate + L-glutamate + phosphate + 3 H2O + H(+) [RHEA:31507]
  L-glutamine + H2O = L-glutamate + NH4(+) [RHEA:15889]
